Glyoxylate Metabolism in Acinetobacter rudis DSM 24031
Subsystem of EMBL GEMs Acinetobacter rudis DSM 24031, a genome-scale metabolic model of Acinetobacter rudis DSM 24031. It holds 3 reactions and 2 genes.
The model file names no subsystems; reactions are grouped by the subsystem or pathway that their identifiers have in BiGG, VMH, KEGG or MetaCyc, so a group may be only a fragment of its pathway.

reaction | equation | compartment | EC | gene rule | PMID
GLYCK: Glycerate kinase | ATP + (R)-Glycerate -> 3-Phospho-D-glycerate + ADP + H+ | cytosol | 2.7.1.31 | WP_016654953.1 | -
GLYCLTDx: Glycolate dehydrogenase (NAD) | Glyoxylate + H+ + NADH -> Glycolate + NAD+ | cytosol | 1.1.1.79 | WP_016656870.1 | -
GLYCLTDy: Glycolate dehydrogenase (NADP) | Glyoxylate + H+ + NADPH -> Glycolate + NADP+ | cytosol | 1.1.1.79 | WP_016656870.1 | -